Organism: Streptomyces cadmiisoli. Proteins placed by automatic annotation (unreviewed entries).

Sub-pathway: 5-aminolevulinate from L-glutamyl-tRNA(Glu)
Step 1 of 2: glutamyl-tRNA reductase (EC 1.2.1.70). Genes: hemA (DN051_17795, A0A2Z4IZ97)
  (S)-4-amino-5-oxopentanoate + tRNA(Glu) + NADP(+) = L-glutamyl-tRNA(Glu) + NADPH + H(+) [RHEA:12344]
Step 2 of 2: glutamate-1-semialdehyde 2,1-aminomutase (EC 5.4.3.8). Genes: hemL (DN051_17675, A0A2Z4J093)
  (S)-4-amino-5-oxopentanoate = 5-aminolevulinate [RHEA:14265]

Sub-pathway: coproporphyrinogen-III from 5-aminolevulinate
Step 1 of 4: porphobilinogen synthase (EC 4.2.1.24). Genes: DN051_17780 (A0A2Z4J0G6)
  2 5-aminolevulinate = porphobilinogen + 2 H2O + H(+) [RHEA:24064]
Step 4 of 4: uroporphyrinogen decarboxylase (EC 4.1.1.37). Genes: hemE (DN051_10775, A0A2Z4IW00)
  uroporphyrinogen III + 4 H(+) = coproporphyrinogen III + 4 CO2 [RHEA:19865]

Pathway: protoporphyrin-IX biosynthesis (porphyrin-containing compound metabolism) in Streptomyces cadmiisoli.
